Organism: Oryza sativa Kitaake
Source: MapMan bin assignment (PLAZA 5.0)

Genes assigned to this bin (3):
- OsKitaake04g267300
- OsKitaake04g304200
- OsKitaake04g304300

MapMan bin: Polyamine metabolism > polyamine degradation > FAD-dependent polyamine oxidase activities > peroxisomal polyamine oxidase (PAO2/3/4)
Identifier: 8.5.2.2
Parent bin: Polyamine metabolism > polyamine degradation > FAD-dependent polyamine oxidase activities
